Organism: Sequoiadendron giganteum
Source: MapMan bin assignment (PLAZA 5.0)

S-enantiomer (3):
SEGI_08967, SEGI_21758, SEGI_35938

R-enantiomer (1):
SEGI_22771

MapMan bin: Redox homeostasis > thiol-based redox regulation > methionine sulfoxide reductase activities
Identifier: 10.4.4
Parent bin: Redox homeostasis > thiol-based redox regulation
Child terms with annotated genes: Redox homeostasis > thiol-based redox regulation > methionine sulfoxide reductase activities > methionine S-enantiomer sulfoxide reductase (MsrA) (3); Redox homeostasis > thiol-based redox regulation > methionine sulfoxide reductase activities > methionine R-enantiomer sulfoxide reductase (MsrB) (1)
